L-arginine biosynthesis in Marivibrio halodurans

Class: Amino-acid biosynthesis. Proteins placed by automatic annotation (unreviewed entries).

Sub-pathway: N(2)-acetyl-L-ornithine from L-glutamate
Step 1 of 4: amino-acid N-acetyltransferase (EC 2.3.1.1); glutamate N-acetyltransferase (EC 2.3.1.35). Genes: argJ (KAJ83_05310, A0A8J7RXL2)
  L-glutamate + acetyl-CoA = N-acetyl-L-glutamate + CoA + H(+) [RHEA:24292]
  N(2)-acetyl-L-ornithine + L-glutamate = N-acetyl-L-glutamate + L-ornithine [RHEA:15349]
Step 2 of 4: acetylglutamate kinase (EC 2.7.2.8). Genes: argB (KAJ83_13580, A0A8J7S3I8)
  N-acetyl-L-glutamate + ATP = N-acetyl-L-glutamyl 5-phosphate + ADP [RHEA:14629]
Step 3 of 4: N-acetyl-gamma-glutamyl-phosphate reductase (EC 1.2.1.38). Genes: argC (KAJ83_03630, A0A8J7RX08)
  N-acetyl-L-glutamate 5-semialdehyde + phosphate + NADP(+) = N-acetyl-L-glutamyl 5-phosphate + NADPH + H(+) [RHEA:21588]
Step 4 of 4: acetylornithine transaminase (EC 2.6.1.11). Genes: argD (KAJ83_14360, A0A8J7V4Y2)
  N(2)-acetyl-L-ornithine + 2-oxoglutarate = N-acetyl-L-glutamate 5-semialdehyde + L-glutamate [RHEA:18049]

Sub-pathway: carbamoyl phosphate from bicarbonate
Step 1 of 1: carbamoyl-phosphate synthase (glutamine-hydrolyzing) (EC 6.3.5.5). Genes: carA (KAJ83_06195, A0A8J7V1Q6)
  hydrogencarbonate + L-glutamine + 2 ATP + H2O = carbamoyl phosphate + L-glutamate + 2 ADP + phosphate + 2 H(+) [RHEA:18633]
  L-glutamine + H2O = L-glutamate + NH4(+) [RHEA:15889]
Step 1 of 1: carbamoyl-phosphate synthase (glutamine-hydrolyzing) (EC 6.3.5.5); carbamoyl-phosphate synthase (ammonia) (EC 6.3.4.16). Genes: carB (KAJ83_05145, A0A8J7RX64)
  hydrogencarbonate + L-glutamine + 2 ATP + H2O = carbamoyl phosphate + L-glutamate + 2 ADP + phosphate + 2 H(+) [RHEA:18633]
  hydrogencarbonate + NH4(+) + 2 ATP = carbamoyl phosphate + 2 ADP + phosphate + 2 H(+) [RHEA:18029]

Sub-pathway: L-arginine from L-ornithine and carbamoyl phosphate
Step 2 of 3: argininosuccinate synthase (EC 6.3.4.5). Genes: argG (KAJ83_16465, A0A8J7V3P8)
  L-citrulline + L-aspartate + ATP = 2-(N(omega)-L-arginino)succinate + AMP + diphosphate + H(+) [RHEA:10932]
Step 3 of 3: argininosuccinate lyase (EC 4.3.2.1). Genes: argH (KAJ83_18500, A0A8J7V4F2)
  2-(N(omega)-L-arginino)succinate = fumarate + L-arginine [RHEA:24020]
